# Multi-process regulation > Rop-GTPase regulatory system > RopGEF guanine nucleotide exchange factor activities > exchange factor (SWAP70)

Organism: Setaria italica
Source: MapMan bin assignment (PLAZA 5.0)

Genes assigned to this bin (2):
- Seita.2G028000
- Seita.9G146800

Identifier: 27.4.3.3
Parent bin: Multi-process regulation > Rop-GTPase regulatory system > RopGEF guanine nucleotide exchange factor activities
